Steroid hormone biosynthesis in Bacteroides faecalis
Subsystem of 2447885.3 (emmamglass/ProbioticsAndWomensHealth), a genome-scale metabolic model of Bacteroides faecalis. It holds 3 reactions and 3 genes.
The model file names no subsystems; reactions are grouped by the subsystem or pathway that their identifiers have in BiGG, VMH, KEGG or MetaCyc, so a group may be only a fragment of its pathway.
Gene identifiers with a prefix, such as bcac:CGC64_18210, appear to be sequence matches in KEGG and can belong to other species.

reaction | equation | compartment | EC | gene rule | PMID
5alpha-pregnane-3,20-dione:NADP+ 5-oxidoreductase | 5alpha-Pregnane-3,20-dione + NADP <=> Progesterone + NADPH + H+ | cytosol | 1.3.1.22, 1.3.1.30 | bcac:CGC64_18210 | -
5alpha-Dihydrodeoxycorticosterone:NADP+ 5-oxidoreductase | DOC + NADPH + H+ <=> Allopregnane-21-ol-3,20-dione + NADP | cytosol | 1.3.1.30 | bcac:CGC64_18210 | -
Estrone 3-sulfate sulfohydrolase | Estrone 3-sulfate + H2O => Estrone + Sulfate + H+ | cytosol | 3.1.6.1, 3.1.6.2 | phl:KKY_3091 or rjg:CCGE525_31715 | -